Proline biosynthesis in Phycicoccus endophyticus JCM 31784

Genome GCF_014395645.1 (Actinomycetota); 2 of 4 orthologous groups present.

- ProB, Glutamate 5-kinase (COG0263; EC 2.7.2.11): H9L10_RS07685 (WP_229661907.1, 379 aa)
- ProA, Gamma-glutamyl phosphate reductase (COG0014; EC 1.2.1.41): H9L10_RS07675 (WP_166105277.1, 430 aa)
Not found in this genome: ProC (COG0345), OCDMu (COG2423)
